(S)-allantoin degradation in Affinirhizobium straminoryzae

Class: Nitrogen metabolism. Proteins placed by automatic annotation (unreviewed entries).

Member: ureidoglycolate lyase (EC 4.3.2.3). Genes: allA (FNA46_07150, A0A549TDB7)
  (S)-ureidoglycolate = urea + glyoxylate [RHEA:11304]
